EMBL GEMs Vitreoscilla filiformis ATCC 15551: Tyrosine, Tryptophan, and Phenylalanine Metabolism
Organism: Vitreoscilla filiformis ATCC 15551
20 reactions and 24 genes.
The model file names no subsystems; reactions are grouped by the subsystem or pathway that their identifiers have in BiGG, VMH, KEGG or MetaCyc, so a group may be only a fragment of its pathway.

- D-Erythrose 4-phosphate + H2O + Phosphoenolpyruvate => 2-Dehydro-3-deoxy-D-arabino-heptonate 7-phosphate + Phosphate in the cytosol. 3-deoxy-D-arabino-heptulosonate 7-phosphate synthetase (EC 2.5.1.54), encoded by WP_089416141.1.
- 2-Dehydro-3-deoxy-D-arabino-heptonate 7-phosphate => 3-Dehydroquinate + Phosphate in the cytosol. 3-dehydroquinate synthase (EC 4.2.3.4), encoded by WP_089415482.1 or WP_089418035.1.
- 3-Dehydroquinate => 3-Dehydroshikimate + H2O in the cytosol. 3-dehydroquinate dehydratase, irreversible (EC 4.2.1.10), encoded by WP_089418240.1.
- 3-Dehydroshikimate + H+ + NADPH <=> NADP+ + Shikimate in the cytosol. Shikimate dehydrogenase (EC 1.1.1.282), encoded by WP_089418199.1 or WP_089418435.1.
- ATP + Shikimate => ADP + H+ + Shikimate 5-phosphate in the cytosol. Shikimate kinase (EC 2.7.1.71), encoded by WP_089415483.1 or WP_089418035.1.
- Phosphoenolpyruvate + Shikimate 5-phosphate <=> 5-O-(1-Carboxyvinyl)-3-phosphoshikimate + Phosphate in the cytosol. 3-phosphoshikimate 1-carboxyvinyltransferase (EC 2.5.1.19), encoded by WP_089417153.1 or WP_089417154.1.
- 5-O-(1-Carboxyvinyl)-3-phosphoshikimate => Chorismate + Phosphate in the cytosol. Chorismate synthase (EC 4.2.3.5), encoded by WP_089417232.1.
- Chorismate + L-Glutamine => Anthranilate + L-Glutamate + H+ + Pyruvate in the cytosol. Anthranilate synthase (EC 4.1.3.27), no gene assigned.
- Anthranilate + 5-Phospho-alpha-D-ribose 1-diphosphate => Diphosphate + N-(5-Phospho-D-ribosyl)anthranilate in the cytosol. Anthranilate phosphoribosyltransferase (EC 2.4.2.18), encoded by WP_089415877.1 or WP_089416054.1.
- N-(5-Phospho-D-ribosyl)anthranilate => 1-(2-Carboxyphenylamino)-1-deoxy-D-ribulose 5-phosphate in the cytosol. Phosphoribosylanthranilate isomerase (irreversible) (EC 5.3.1.24), encoded by WP_089418185.1.
- 1-(2-Carboxyphenylamino)-1-deoxy-D-ribulose 5-phosphate + H+ => C'-(3-Indolyl)-glycerol 3-phosphate + CO2 + H2O in the cytosol. Indole-3-glycerol-phosphate synthase (EC 4.1.1.48), encoded by WP_089415878.1.
- C'-(3-Indolyl)-glycerol 3-phosphate + L-Serine => Glyceraldehyde 3-phosphate + H2O + L-Tryptophan in the cytosol. Tryptophan synthase (indoleglycerol phosphate) (EC 4.2.1.20), encoded by (WP_089416477.1 and WP_089417595.1) or (WP_089417595.1 and WP_089417596.1).
- C'-(3-Indolyl)-glycerol 3-phosphate => Glyceraldehyde 3-phosphate + Indole in the cytosol. Tryptophan synthase (indoleglycerol phosphate) (EC 4.2.1.20), encoded by WP_089417595.1.
- Indole + L-Serine => H2O + L-Tryptophan in the cytosol. Tryptophan synthase (indole) (EC 4.2.1.20), encoded by WP_089416477.1 or WP_089417596.1.
- 2-Oxoglutarate + L-Phenylalanine <=> L-Glutamate + Phenylpyruvate in the cytosol. Phenylalanine transaminase (EC 2.6.1.9), encoded by WP_089415512.1 or WP_089416051.1 or WP_089416213.1 or WP_089416757.1 or WP_089417441.1 or WP_089417702.1.
- 2-Oxoglutarate + L-Tyrosine <=> 3-(4-Hydroxyphenyl)pyruvate + L-Glutamate in the cytosol. Tyrosine transaminase (EC 2.6.1.1, 2.6.1.5, 2.6.1.57), encoded by WP_089416213.1 or WP_089416757.1 or WP_089417441.1 or WP_089417702.1.
- Chorismate => Prephenate in the cytosol. Chorismate mutase (EC 5.4.99.5), encoded by WP_089417155.1.
- NAD+ + Prephenate => 3-(4-Hydroxyphenyl)pyruvate + CO2 + NADH in the cytosol. Prephenate dehydrogenase (EC 1.3.1.12), encoded by WP_089417154.1.
- H+ + Prephenate => CO2 + H2O + Phenylpyruvate in the cytosol. Prephenate dehydratase (EC 4.2.1.91), encoded by WP_089417155.1.
- NAD+ + Quinate <=> 3-Dehydroquinate + 2 H+ + NADH in the cytosol. Quinate dehydrogenase (EC 1.1.1.282), encoded by WP_089418435.1.

Genes: WP_089415877.1, WP_089416054.1, WP_089417155.1, WP_089417232.1, WP_089416141.1, WP_089415482.1, WP_089418035.1, WP_089418240.1, WP_089415878.1, WP_089415512.1, WP_089416051.1, WP_089416213.1, WP_089416757.1, WP_089417441.1, WP_089417702.1, WP_089417154.1, WP_089418185.1, WP_089417153.1, WP_089418435.1, WP_089418199.1, WP_089415483.1, WP_089416477.1, WP_089417595.1, WP_089417596.1